# Carbon fixation in photosynthetic organisms - Lentilactobacillus hilgardii
KEGG pathway lhil00710
Organism: Lentilactobacillus hilgardii (Prokaryotes > Bacteria > Bacilli > Lentilactobacillus)
The steps and any description are KEGG's general ones. This genome's genes are matched to them by orthology.
Class: Metabolism > Energy metabolism

[C4-dicarboxylic acid cycle, NADP - malic enzyme type (module M00172, partly present)]
1. Phosphoenolpyruvate => Oxaloacetate. Orthophosphate + Oxaloacetate <=> H2O + Phosphoenolpyruvate + CO2 (R00345, EC 4.1.1.31). Catalysed by phosphoenolpyruvate carboxylase: ppcA (G8J22_01093).
2. Oxaloacetate => (S)-Malate. Reaction R00343. No gene is listed for this step.
3. (S)-Malate <=> Pyruvate + CO2. Reaction R00216. No gene is listed for this step.
4. Pyruvate => Phosphoenolpyruvate. ATP + Pyruvate + Orthophosphate <=> AMP + Phosphoenolpyruvate + Diphosphate (R00206, EC 2.7.9.1). Catalysed by pyruvate, orthophosphate dikinase: ppdK (G8J22_02211).

[Further reactions]
- 3-Phospho-D-glycerate => 3-Phospho-D-glyceroyl phosphate. ATP + 3-Phospho-D-glycerate <=> ADP + 3-Phospho-D-glyceroyl phosphate (R01512, EC 2.7.2.3). Catalysed by phosphoglycerate kinase: pgk (G8J22_01724).
- 3-Phospho-D-glyceroyl phosphate => D-Glyceraldehyde 3-phosphate. D-Glyceraldehyde 3-phosphate + Orthophosphate + NAD+ <=> 3-Phospho-D-glyceroyl phosphate + NADH + H+ (R01061, EC 1.2.1.12). Catalysed by glyceraldehyde 3-phosphate dehydrogenase (phosphorylating): gapA1_1 (G8J22_01725), gapA1_2 (G8J22_02677), gap (G8J22_02708).
- D-Glyceraldehyde 3-phosphate <=> Glycerone phosphate (R01015, EC 5.3.1.1). Catalysed by triosephosphate isomerase (TIM): tpiA (G8J22_01723).
- D-Ribose 5-phosphate <=> D-Ribulose 5-phosphate (R01056, EC 5.3.1.6). Catalysed by ribose 5-phosphate isomerase A: rpiA_1 (G8J22_01810), rpiA_2 (G8J22_02608).
- D-Xylulose 5-phosphate => D-Ribulose 5-phosphate. D-Ribulose 5-phosphate <=> D-Xylulose 5-phosphate (R01529, EC 5.1.3.1). Catalysed by ribulose-phosphate 3-epimerase: rpe (G8J22_01548).
